A KEGG organism pathway
Organism: Marinilongibacter aquaticus (Prokaryotes > Bacteria > Bacteroidota > Marinilongibacter)
Derived from the reference map by orthology, which does not show that the pathway is active here.
Only part of this genome's gene assignments is listed here.

[Reactions]
* Gangliotriaosylceramide-II3 sulfate => Lactosylceramide sulfate. Gangliotriaosylceramide-II3 sulfate + H2O <=> Lactosylceramide sulfate + N-Acetyl-D-galactosamine (R12963, EC 3.2.1.52). Catalysed by hexosaminidase: LAG90_08175, LAG90_12960, LAG90_14675.
* Globoside => alpha-D-Galactosyl-(1->4)-beta-D-galactosyl-(1->4)-beta-D-glucosyl-(1<->1)-ceramide. alpha-D-Galactosyl-(1->4)-beta-D-galactosyl-(1->4)-beta-D-glucosyl-(1<->1)-ceramide + N-Acetyl-D-galactosamine <=> Globoside + H2O (R04184, EC 3.2.1.52). Catalysed by hexosaminidase: LAG90_08175, LAG90_12960, LAG90_14675.
* N-Acetyl-D-galactosaminyl-(N-acetylneuraminyl)-D-galactosyl-D-glucosylceramide => GM3. N-Acetyl-D-galactosaminyl-(N-acetylneuraminyl)-D-galactosyl-D-glucosylceramide + H2O <=> GM3 + N-Acetyl-D-galactosamine (R04586, EC 3.2.1.52). Catalysed by hexosaminidase: LAG90_08175, LAG90_12960, LAG90_14675.
* GA2 => Lactosylceramide. GA2 + H2O <=> Lactosylceramide + N-Acetyl-D-galactosamine (R03492, EC 3.2.1.52). Catalysed by hexosaminidase: LAG90_08175, LAG90_12960, LAG90_14675.

The pathway described above: Sphingolipid metabolism - Marinilongibacter aquaticus
KEGG pathway maqa00600
Class: Metabolism > Lipid metabolism
